Pathway: Signaling pathways regulating pluripotency of stem cells - Lagenorhynchus albirostris (white-beaked dolphin)
KEGG pathway lalb04550
Organism: Lagenorhynchus albirostris (white-beaked dolphin) (Eukaryotes > Animals > Mammals > Artiodactyla)
Derived from the reference map by orthology, which does not show that the pathway is active here.
Class: Cellular Processes > Cellular community - eukaryotes

Pluripotent stem cells (PSCs) are basic cells with an indefinite self-renewal capacity and the potential to generate all the cell types of the three germinal layers. The types of PSCs known to date include embryonic stem (ES) and induced pluripotent stem (iPS) cells. ES cells are derived from the inner cell mass (ICM) of blastocyst-stage embryos. iPS cells are generated by reprogramming somatic cells back to pluripotent state with defined reprogramming factors, Oct4, Sox2, Klf4 and c-Myc (also known as Yamanaka factors). PSCs including ES cells and iPS cells are categorized into two groups by their morphology, gene expression profile and external signal dependence. Conventional mouse-type ES/iPS cells are called 'naive state' cells. They are mainly maintained under the control of LIF and BMP signaling. On the other hand, human-type ES/iPS cells, which are in need of Activin and FGF signaling, are termed 'primed state'. However, these signaling pathways converge towards the activation of a core transcriptional network that is similar in both groups and involves OCt4, Nanog and Sox2. The three transcription factors and their downstream target genes coordinately promote self-renewal and pluripotency.

## Interactions and regulation (reference wiring, genes placed by orthology)
* Key: -> activation, -| inhibition, => induced expression, =| repressed expression, --- binding, -+- dissociation, ..> indirect effect, -/- lost interaction, ... state change.
* LIF -> IL6ST
* IL6ST -> JAK1/JAK2/JAK3; GRB2; PIK3CD group (PIK3CD, PIK3CB, PIK3CA, PIK3R3, PIK3R1, PIK3R2)
* PIK3CD group -> AKT3/AKT2/AKT1 (indirect effect)
* GRB2 -> MAP2K1/MAP2K2 (indirect effect)
* MAP2K1/MAP2K2 -> MAPK3/MAPK1 (phosphorylation)
* MAPK3/MAPK1 -| TBX3
* TBX3 => NANOG/132528041 [NANOG]
* NANOG/132528041 [NANOG] => POU5F1
* POU5F1 => SOX2
* SOX2 => NANOG/132528041 [NANOG]
* JAK1/JAK2/JAK3 -> STAT3
* STAT3 => KLF4; MYC
* KLF4 => SOX2
* INHBA group (INHBA, INHBB, INHBC, INHBE) -> ACVR1B group (ACVR1B, ACVR1C, ACVR2A, ACVR2B)
* ACVR1B group -> SMAD2/SMAD3
* NODAL -> ACVR1B group
* BMP4 -> BMPR1A group (BMPR1A, BMPR1B, ACVR1, BMPR2)
* BMPR1A group -> SMAD1/SMAD5/SMAD9
* BMPR1A group -| MAPK3/MAPK1; MAPK13 group (MAPK13, MAPK14, MAPK11, MAPK12) (indirect effect)
* SMAD1/SMAD5/SMAD9 => DUSP9; ID1 group (ID1, ID2, ID3, ID4)
* SMAD1/SMAD5/SMAD9 --- SMAD4
* DUSP9 -| MAPK3/MAPK1
* WNT1 group (WNT1, WNT2B, WNT2, WNT4, WNT5A, WNT5B, WNT6, WNT7A, WNT7B, WNT9B, WNT9A, WNT10A, WNT10B, WNT11, WNT16) -> FZD2 group (FZD2, FZD3, FZD4, FZD8, FZD5, FZD6, FZD7, FZD1, FZD10, FZD9)
* FZD2 group -> DVL2/DVL1/DVL3
* DVL2/DVL1/DVL3 -| GSK3B
* GSK3B -| CTNNB1 (phosphorylation)
* CTNNB1 -| TCF3
* TCF3 =| ESRRB/132522666 [NR3B2]
* the complex of APC/APC2 + AXIN1/AXIN2 + CTNNB1 -> TCF7
* SMAD2/SMAD3 --- SMAD4
* FGF2 -> FGFR1 group (FGFR1, FGFR2, FGFR3, FGFR4)
* FGFR1 group -> HRAS group (HRAS, KRAS, NRAS, 132518481 [HRAS]); PIK3CD group
* HRAS group -> RAF1
* RAF1 -> MAP2K1/MAP2K2 (phosphorylation)
* IGF1 -> IGF1R
* IGF1R -> PIK3CD group
* WNT1 group -> FZD2 group
* GSK3B -| MYC (phosphorylation)

## Genes
* WNT2B (132514517): wingless-type MMTV integration site family, member 2 [K00182]
* WNT2 (132524170): wingless-type MMTV integration site family, member 2 [K00182]
* WNT4 (132515139): wingless-type MMTV integration site family, member 4 [K00408]
* WNT5A (132526911): wingless-type MMTV integration site family, member 5 [K00444]
* WNT5B (132528577): wingless-type MMTV integration site family, member 5 [K00444]
* WNT6 (132521643): wingless-type MMTV integration site family, member 6 [K00445]
* WNT7A (132527820): wingless-type MMTV integration site family, member 7 [K00572]
* WNT7B (132529858): wingless-type MMTV integration site family, member 7 [K00572]
* PIK3CD (132515254): phosphatidylinositol-4,5-bisphosphate 3-kinase catalytic subunit alpha/beta/delta [K00922; EC 2.7.1.153]
* PIK3CB (132520904): phosphatidylinositol-4,5-bisphosphate 3-kinase catalytic subunit alpha/beta/delta [K00922; EC 2.7.1.153]
* PIK3CA (132521007): phosphatidylinositol-4,5-bisphosphate 3-kinase catalytic subunit alpha/beta/delta [K00922; EC 2.7.1.153]
* WNT9B (132511929): wingless-type MMTV integration site family, member 9 [K01064]
* WNT9A (132517378): wingless-type MMTV integration site family, member 9 [K01064]
* WNT10A (132521642): wingless-type MMTV integration site family, member 10 [K01357]
* WNT10B (132528852): wingless-type MMTV integration site family, member 10 [K01357]
* WNT11 (132526179): wingless-type MMTV integration site family, member 11 [K01384]
* WNT16 (132524610): wingless-type MMTV integration site family, member 16 [K01558]
* APC (132516991): (RefSeq) adenomatous polyposis coli protein isoform X1 [K02085]
* APC2 (132517828): (RefSeq) adenomatous polyposis coli protein 2 [K02085]
* CTNNB1 (132527114): catenin beta 1 [K02105]
* AXIN1 (132506176): (RefSeq) axin-1 isoform X1 [K02157]
* FZD2 (132510996): frizzled 2 [K02235]
* FZD3 (132523038): frizzled 3 [K02329]
* DVL2 (132511507): segment polarity protein dishevelled [K02353]
* DVL1 (132515344): segment polarity protein dishevelled [K02353]
* DVL3 (132521035): segment polarity protein dishevelled [K02353]
* FZD4 (132526216): frizzled 4 [K02354]
* FZD8 (132504229): frizzled 5/8 [K02375]
* FZD5 (132521672): frizzled 5/8 [K02375]
* FZD6 (132508155): frizzled 6 [K02376]
* FZD7 (132522165): frizzled 1/7 [K02432]
* FZD1 (132524706): frizzled 1/7 [K02432]
* TCF7 (132517062): transcription factor 7 [K02620]
* PIK3R3 (132514819): phosphoinositide-3-kinase regulatory subunit alpha/beta/delta [K02649]
* PIK3R1 (132516864): phosphoinositide-3-kinase regulatory subunit alpha/beta/delta [K02649]
* PIK3R2 (132517475): phosphoinositide-3-kinase regulatory subunit alpha/beta/delta [K02649]
* 132518481: GTPase HRas [K02833]
* HRAS (132525489): GTPase HRas [K02833]
* FZD10 (132503936): frizzled 9/10 [K02842]
* FZD9 (132506524): frizzled 9/10 [K02842]
* GSK3B (132521175): glycogen synthase kinase 3 beta [K03083; EC 2.7.11.26]
* WNT1 (132529632): wingless-type MMTV integration site family, member 1 [K03209]
* FGFR1 (132512743): fibroblast growth factor receptor 1 [K04362; EC 2.7.10.1]
* GRB2 (132511727): growth factor receptor-bound protein 2 [K04364]
* RAF1 (132526780): RAF proto-oncogene serine/threonine-protein kinase [K04366; EC 2.7.11.1]
* MAP2K1 (132522244): mitogen-activated protein kinase kinase 1 [K04368; EC 2.7.12.2]
* MAP2K2 (132517752): mitogen-activated protein kinase kinase 2 [K04369; EC 2.7.12.2]
* MAPK3 (132504703): mitogen-activated protein kinase 1/3 [K04371; EC 2.7.11.24]
* MAPK1 (132532361): mitogen-activated protein kinase 1/3 [K04371; EC 2.7.11.24]
* MYC (132507886): Myc proto-oncogene protein [K04377]
* AXIN2 (132510758): axin 2 [K04385]
* MAPK13 (132527277): p38 MAP kinase [K04441; EC 2.7.11.24]
* MAPK14 (132527278): p38 MAP kinase [K04441; EC 2.7.11.24]
* MAPK11 (132528628): p38 MAP kinase [K04441; EC 2.7.11.24]
* MAPK12 (132529799): p38 MAP kinase [K04441; EC 2.7.11.24]
* JAK2 (132523624): Janus kinase 2 [K04447; EC 2.7.10.2]
* AKT3 (132508501): RAC serine/threonine-protein kinase [K04456; EC 2.7.11.1]
* AKT2 (132510312): RAC serine/threonine-protein kinase [K04456; EC 2.7.11.1]
* AKT1 (132520052): RAC serine/threonine-protein kinase [K04456; EC 2.7.11.1]
* SMAD2 (132532102): mothers against decapentaplegic homolog 2 [K04500]
* SMAD4 (132504550): mothers against decapentaplegic homolog 4 [K04501]
* BMP4 (132516047): bone morphogenetic protein 4 [K04662]
* NODAL (132506968): nodal [K04666]
* INHBA (132524391): inhibin beta A chain [K04667]
* ACVR2A (132522392): activin receptor type-2A [K04670; EC 2.7.11.30]
* BMPR2 (132522161): bone morphogenetic protein receptor type-2 [K04671; EC 2.7.11.30]
* BMPR1A (132506713): bone morphogenetic protein receptor type-1A [K04673; EC 2.7.11.30]
* ACVR1 (132522367): activin receptor type-1 [K04675; EC 2.7.11.30]
* SMAD1 (132519694): mothers against decapentaplegic homolog 1 [K04676]
* ID1 (132504913): DNA-binding protein inhibitor ID1 [K04680]
* STAT3 (132511749): signal transducer and activator of transcription 3 [K04692]
* IL6ST (132516824): interleukin 6 signal transducer [K05060]
* IGF1R (132523918): insulin-like growth factor 1 receptor [K05087; EC 2.7.10.1]
* FGFR2 (132506718): fibroblast growth factor receptor 2 [K05093; EC 2.7.10.1]
* FGFR3 (132520086): fibroblast growth factor receptor 3 [K05094; EC 2.7.10.1]
* FGFR4 (132517323): fibroblast growth factor receptor 4 [K05095; EC 2.7.10.1]
* LIF (132504176): leukemia inhibitory factor [K05419]
* IGF1 (132528728): insulin-like growth factor 1 [K05459]
* KRAS (132529771): GTPase KRas [K07827]
* NRAS (132514489): GTPase NRas [K07828]
* ONECUT1 (132531479): one cut domain, family member 1 (hepatocyte nuclear factor 6) [K08026]
* PAX6 (132525197): paired box protein 6 [K08031]
* ESRRB (132509961): estrogen-related receptor beta [K08553]
* 132522666: estrogen-related receptor beta [K08553]
* TCF3 (132517794): transcription factor E2-alpha [K09063]
* HAND1 (132518539): heart-and neural crest derivatives-expressed protein 1 [K09071]
* NEUROG1 (132518253): neurogenin 1 [K09081]
* HOXB1 (132511157): homeobox protein HoxA/B/D1 [K09301]
* HOXD1 (132521756): homeobox protein HoxA/B/D1 [K09301]
* HOXA1 (132524689): homeobox protein HoxA/B/D1 [K09301]
* OTX1 (132531682): homeobox protein OTX1 [K09326]
* HESX1 (132527986): homeobox protein expressed in ES cells 1 [K09354]
* POU5F1 (132527509): POU domain transcription factor, class 5 [K09367]
* ISL1 (132518048): insulin gene enhancer protein ISL-1 [K09370]
* ZFHX3 (132510347): zinc finger homeobox protein 3 [K09378]
* 132528041: homeobox protein Nanog [K10164]
* NANOG (132529169): homeobox protein Nanog [K10164]
* TBX3 (132503941): T-box protein 3 [K10177]
* RIF1 (132522385): telomere-associated protein RIF1 [K11138]
* JAK1 (132514721): Janus kinase 1 [K11217; EC 2.7.10.2]
* JAK3 (132517468): Janus kinase 3 [K11218; EC 2.7.10.2]
* KAT6A (132512550): histone acetyltransferase MYST3 [K11305; EC 2.3.1.48]
* SETDB1 (132514388): [histone H3]-N6,N6-dimethyl-lysine9 N-methyltransferase [K11421; EC 2.1.1.366]
* BMI1 (132526838): polycomb group RING finger protein 4 [K11459]
* PCGF6 (132506903): polycomb group RING finger protein 6 [K11470]
* JARID2 (132527690): protein Jumonji [K11478]
* PCGF3 (132520104): polycomb group RING finger protein 3 [K11488]
* PCGF5 (132506986): polycomb group RING finger protein 5 [K11489]
* ACVR1B (132529539): activin receptor type-1B [K13567; EC 2.7.11.30]
* ACVR1C (132521817): activin receptor type-1C [K13568; EC 2.7.11.30]
* BMPR1B (132519648): bone morphogenetic protein receptor type-1B [K13578; EC 2.7.11.30]
* ACVR2B (132527144): activin receptor type-2B [K13596; EC 2.7.11.30]
* SMARCAD1 (132519182): SWI/SNF-related matrix-associated actin-dependent regulator of chromatin subfamily A containing DEAD/H box 1 [K14439; EC 5.6.2.-]
* MEIS1 (132531035): homeobox protein Meis1 [K15613]
* SMAD5 (132517081): mothers against decapentaplegic homolog 5 [K16790]
* SMAD9 (132508777): mothers against decapentaplegic homolog 9 [K16791]
* SOX2 (132520502): transcription factor SOX2 (SOX group B) [K16796]
* ID2 (132531578): DNA-binding protein inhibitor ID2 [K17693]
* ID3 (132515126): DNA-binding protein inhibitor ID3 [K17694]
* ID4 (132527667): DNA-binding protein inhibitor ID4 [K17695]
* KLF4 (132523460): krueppel-like factor 4 [K17846]
* MYF5 (132529070): myogenic factor 5 [K18484]
* ZIC3 (132513664): zinc finger protein ZIC 3 [K18487]
* DLX5 (132524259): homeobox protein DLX5 [K18489]
* 132513064: homeobox protein ESX1-like [K18491]
* LHX5 (132504042): LIM homeobox protein 5 [K18493]
* FGF2 (132520018): fibroblast growth factor 2 [K18497]
* DUSP9 (132513655): (RefSeq) dual specificity protein phosphatase 9 [K18498; EC 3.1.3.16, 3.1.3.48]
* SKIL (132520995): Ski-like protein [K18499]
* INHBB (132521901): inhibin beta B chain [K22687]
* INHBC (132529822): inhibin beta C chain [K22688]
* INHBE (132530059): inhibin beta E chain [K22689]
* SMAD3 (132522362): mothers against decapentaplegic homolog 3 [K23605]
